Gluconeogenesis in Candida albicans SC5314

Class: Carbohydrate biosynthesis. Proteins placed by automatic annotation (unreviewed entries).

Member: phosphoenolpyruvate carboxykinase (ATP) (EC 4.1.1.49). Genes: PCK1 (CAALFM_CR00200WA, A0A1D8PRM7)
  oxaloacetate + ATP = phosphoenolpyruvate + ADP + CO2 [RHEA:18617]
Member: pyruvate carboxylase (EC 6.4.1.1). Genes: PYC2 (CAALFM_C403940CA, A0A1D8PLY4)
  hydrogencarbonate + pyruvate + ATP = oxaloacetate + ADP + phosphate + H(+) [RHEA:20844]
